One subsystem of EMBL GEMs Granulicatella balaenopterae DSM 15827, a genome-scale metabolic model of Granulicatella balaenopterae DSM 15827: 7 reactions and 7 genes.
The model file names no subsystems; reactions are grouped by the subsystem or pathway that their identifiers have in BiGG, VMH, KEGG or MetaCyc, so a group may be only a fragment of its pathway.

- L-Alanine <-> D-Alanine in the cytosol. Alanine racemase (EC 5.1.1.1), encoded by WP_089746312.1.
- 2-Oxoglutarate + L-Alanine <-> L-Glutamate + Pyruvate in the cytosol. L-alanine transaminase (EC 2.6.1.2), encoded by WP_089746313.1.
- 2-Oxoglutarate + L-Aspartate <-> L-Glutamate + Oxaloacetate in the cytosol. Aspartate transaminase (EC 2.6.1.1), encoded by WP_089746375.1.
- L-Asparagine + H2O -> L-Aspartate + Ammonium in the cytosol. L-asparaginase (EC 3.5.1.38), encoded by WP_089747919.1.
- L-Aspartate + ATP + L-Glutamine + H2O -> AMP + L-Asparagine + L-Glutamate + H+ + Diphosphate in the cytosol. Asparagine synthase (glutamine-hydrolysing) (EC 6.3.5.4), encoded by WP_089745792.1.
- L-Aspartate + ATP + Ammonium -> AMP + L-Asparagine + H+ + Diphosphate in the cytosol. Asparagine synthetase (EC 6.3.1.1), encoded by WP_089745683.1.
- L-Aspartate -> Fumarate + Ammonium in the cytosol. L-aspartase (EC 4.3.1.1), encoded by WP_089746689.1.

Genes: WP_089746312.1, WP_089746313.1, WP_089747919.1, WP_089745792.1, WP_089745683.1, WP_089746689.1, WP_089746375.1

Subsystem: Alanine and Aspartate Metabolism